Nicotinate and nicotinamide metabolism - Petrotoga mobilis
KEGG pathway pmo00760
Organism: Petrotoga mobilis (Prokaryotes > Bacteria > Thermotogota > Petrotoga)
The steps and any description are KEGG's general ones. This genome's genes are matched to them by orthology.
Class: Metabolism > Metabolism of cofactors and vitamins

[Reactions]
Nicotinate D-ribonucleotide <=> Deamino-NAD+. ATP + Nicotinate D-ribonucleotide <=> Diphosphate + Deamino-NAD+ (R03005, EC 2.7.7.18). Catalysed by nicotinate-nucleotide adenylyltransferase: Pmob_1028.
Deamino-NAD+ => NAD+. ATP + Deamino-NAD+ + L-Glutamine + H2O <=> AMP + Diphosphate + NAD+ + L-Glutamate (R00257, EC 6.3.5.1). Catalysed by NAD+ synthase (glutamine-hydrolysing): Pmob_1869.
Nicotinate => 6-Hydroxynicotinate. Nicotinate + NADP+ + H2O <=> 6-Hydroxynicotinate + NADPH + H+ (R01720, EC 1.17.1.5). Catalysed by nicotinate dehydrogenase large molybdopterin subunit: Pmob_1740; nicotinate dehydrogenase medium molybdopterin subunit: Pmob_1741.
Nicotinate D-ribonucleotide <=> Nicotinate. Nicotinate D-ribonucleotide + Diphosphate + ADP + Orthophosphate <=> Nicotinate + 5-Phospho-alpha-D-ribose 1-diphosphate + ATP + H2O + H+ (R01724, EC 6.3.4.21). Catalysed by nicotinate phosphoribosyltransferase: Pmob_1348.
Nicotinate D-ribonucleotide => Nicotinate D-ribonucleoside. Nicotinate D-ribonucleotide + H2O <=> Nicotinate D-ribonucleoside + Orthophosphate (R03346, EC 3.1.3.5). Catalysed by 5'/3'-nucleotidase: Pmob_0048; 5'-nucleotidase / UDP-sugar diphosphatase: Pmob_0601.
Nicotinate D-ribonucleoside <=> Nicotinate. Nicotinate D-ribonucleoside + Orthophosphate <=> Nicotinate + alpha-D-Ribose 1-phosphate + H+ (R02295, EC 2.4.2.1). Catalysed by purine-nucleoside phosphorylase: Pmob_1371, Pmob_0573.
Deamino-NAD+ => Nicotinate D-ribonucleotide. Deamino-NAD+ + H2O <=> AMP + Nicotinate D-ribonucleotide (R03004, EC 3.6.1.9). Catalysed by nucleoside triphosphate diphosphatase: Pmob_1062.
Nicotinamide => Nicotinate. Nicotinamide + H2O <=> Nicotinate + Ammonia (R01268, EC 3.5.1.19). Catalysed by nicotinamidase/pyrazinamidase: Pmob_1540.
NAD+ => Nicotinamide D-ribonucleotide. NAD+ + H2O <=> AMP + Nicotinamide D-ribonucleotide (R00103, EC 3.6.1.9). Catalysed by nucleoside triphosphate diphosphatase: Pmob_1062.
Nicotinamide D-ribonucleotide <=> NAD+. ATP + Nicotinamide D-ribonucleotide <=> Diphosphate + NAD+ (R00137, EC 2.7.7.18). Catalysed by nicotinate-nucleotide adenylyltransferase: Pmob_1028.
NAD+ => NADP+. ATP + NAD+ <=> ADP + NADP+ (R00104, EC 2.7.1.23). Catalysed by NAD+ kinase: Pmob_1354.
NAD+ => Nicotinamide. NAD+ + Histone N6-acetyl-L-lysine + H2O <=> Nicotinamide + Histone-L-lysine + O-Acetyl-ADP-ribose + H+ (R10633, EC 2.3.1.286). Catalysed by NAD-dependent protein deacetylase/lipoamidase: Pmob_1359.
NAD+ => Nicotinamide. NAD+ + Protein N6-acetyl-L-lysine + H2O <=> Nicotinamide + Protein lysine + O-Acetyl-ADP-ribose + H+ (R10634, EC 2.3.1.286). Catalysed by NAD-dependent protein deacetylase/lipoamidase: Pmob_1359.
Nicotinamide D-ribonucleotide => Nicotinamide-beta-riboside. Nicotinamide D-ribonucleotide + H2O <=> Nicotinamide-beta-riboside + Orthophosphate (R02323, EC 3.1.3.5). Catalysed by 5'/3'-nucleotidase: Pmob_0048; 5'-nucleotidase / UDP-sugar diphosphatase: Pmob_0601.
Nicotinamide-beta-riboside <=> Nicotinamide. Nicotinamide-beta-riboside + Orthophosphate <=> Nicotinamide + alpha-D-Ribose 1-phosphate (R02294, EC 2.4.2.1). Catalysed by purine-nucleoside phosphorylase: Pmob_1371, Pmob_0573.
